NAD biosynthesis in Anatilimnocola aggregata ETA A8

Genome GCF_007747655.1 (Planctomycetota); 6 of 9 orthologous groups present.

- NadB, Aspartate oxidase (COG0029; EC 1.4.3.16): ETAA8_RS18365 (WP_145091464.1, 545 aa)
- NadA, Quinolinate synthase (COG0379; EC 2.5.1.72): ETAA8_RS25555 (WP_145095327.1, 383 aa)
- NadC, Nicotinate-nucleotide pyrophosphorylase (COG0157; EC 2.4.2.19): ETAA8_RS02035 (WP_145084156.1, 310 aa)
- NadD, Nicotinate mononucleotide adenylyltransferase (COG1057; EC 2.7.7.18): ETAA8_RS14775 (WP_145089519.1, 201 aa)
- NadE, NAD+ synthase (COG0171; EC 6.3.1.5): ETAA8_RS23620 (WP_145094251.1, 678 aa)
- PncC, Nicotinamide mononucleotide deamidase (COG1546; EC 3.5.1.42): ETAA8_RS03115 (WP_145084735.1, 416 aa), ETAA8_RS12535 (WP_145088420.1, 164 aa)
Not found in this genome: PncB (COG1488), NadR (COG1056), NadR3 (COG3172)
